Organism: Rhipidura dahli. Proteins placed by automatic annotation (unreviewed entries).

Member: glycine hydroxymethyltransferase (EC 2.1.2.1). Genes: Shmt1 (RHIDAH_R04581, A0A7K9VV12)
  (6R)-5,10-methylene-5,6,7,8-tetrahydrofolate + glycine + H2O = (6S)-5,6,7,8-tetrahydrofolate + L-serine [RHEA:15481]
Member: methylenetetrahydrofolate reductase (NADPH) (EC 1.5.1.53); methylenetetrahydrofolate reductase [NAD(P)H] (EC 1.5.1.20). Genes: Mthfr (RHIDAH_R06497, A0A7K9WLX6)
  (6S)-5-methyl-5,6,7,8-tetrahydrofolate + NADP(+) = (6R)-5,10-methylene-5,6,7,8-tetrahydrofolate + NADPH + H(+) [RHEA:19817]
Member: formate--tetrahydrofolate ligase (EC 6.3.4.3). Genes: Mthfd1l (RHIDAH_R01807, A0A7K9WCV3)
  (6S)-5,6,7,8-tetrahydrofolate + formate + ATP = (6R)-10-formyltetrahydrofolate + ADP + phosphate [RHEA:20221]
Member: methenyltetrahydrofolate cyclohydrolase (EC 3.5.4.9); formate--tetrahydrofolate ligase (EC 6.3.4.3). Genes: Mthfd1 (RHIDAH_R14357, A0A7K9WAR8)
  (6R)-5,10-methenyltetrahydrofolate + H2O = (6R)-10-formyltetrahydrofolate + H(+) [RHEA:23700]
  (6S)-5,6,7,8-tetrahydrofolate + formate + ATP = (6R)-10-formyltetrahydrofolate + ADP + phosphate [RHEA:20221]
Other members. Genes: Shmt2 (RHIDAH_R05041, A0A7K9VSR8)

Pathway: tetrahydrofolate interconversion (one-carbon metabolism) in Rhipidura dahli.
